Sulfur metabolism in Porphyrobacter donghaensis CCH1 A1
Subsystem of EMBL GEMs Porphyrobacter donghaensis CCH1 A1, a genome-scale metabolic model of Porphyrobacter donghaensis CCH1 A1. It holds 3 reactions and 1 gene.
The model file names no subsystems; reactions are grouped by the subsystem or pathway that their identifiers have in BiGG, VMH, KEGG or MetaCyc, so a group may be only a fragment of its pathway.

reaction | equation | compartment | EC | gene rule | PMID
FDMOtau: FMNH2 dependent monooxygenase | Reduced FMN + O2 + Taurine -> Aminoacetaldehyde + FMN + H+ + H2O + Sulfite | cytosol | - | WP_073974983.1 | -
ALDD31: Aminoacetaldehyde oxidation | Aminoacetaldehyde + H2O + NAD+ -> Glycine + 2 H+ + NADH | cytosol | - | - | -
SULR2pp: Sulfite reductase (menaquinol) periplasmic | 3 Menaquinol 8 [cytosol] + 2 H+ [periplasm] + Sulfite [periplasm] -> 3 Menaquinone 8 [cytosol] + 3 H2O [periplasm] + Hydrogen sulfide [periplasm] | several | - | - | -